Pathway: mRNA surveillance pathway - Methanoculleus chikugoensis
KEGG pathway mchk03015
Organism: Methanoculleus chikugoensis (Prokaryotes > Archaea > Methanobacteriota > Methanoculleus)
Derived from the reference map by orthology, which does not show that the pathway is active here.
Only part of this genome's gene assignments is listed here.
Class: Genetic Information Processing > Translation

Genes:
- MchiMG62_25290: peptide chain release factor 1 [K03265]
- MchiMG62_10660: mRNA surveillance protein Pelota [K06965]
